EMBL GEMs Geminicoccus roseus DSM 18922, a genome-scale metabolic model of Geminicoccus roseus DSM 18922: subsystems with one or two reactions
The model file names no subsystems; reactions are grouped by the subsystem or pathway that their identifiers have in BiGG, VMH, KEGG or MetaCyc, so a group may be only a fragment of its pathway.

1. 3-oxoadipyl-CoA thiolase, EC 2.3.1.174
   CoA + 3-Oxoadipyl-CoA → Acetyl-CoA + Succinyl-CoA  (cytosol)
   Genes: WP_027135370.1
Subsystem: Benzoate degradation

1. Acylphosphatase (2), EC 3.6.1.7
   Acetyl phosphate + H2O → Acetate + H+ + Phosphate  (cytosol)
   Genes: WP_084507017.1
Subsystem: Pyruvate Met

1. Phosphoribosylaminoimidazole carboxylase  ATP dependent
   5-amino-1-(5-phospho-D-ribosyl)imidazole + ATP + CO2 + H2O → 5-amino-1-(5-phospho-D-ribosyl)imidazole-4-carboxylate + ADP + 2 H+ + Phosphate  (cytosol)
   Genes: WP_027133622.1 and WP_035484961.1
Subsystem: Purine metabolism (De novo)

1. Pyruvate dehydrogenase (dihydrolipoamide dehydrogenase) reversible, EC 1.8.1.4
   NAD+ + Dihydrolipoamide → H+ + NADH + Lipoamide  (cytosol)
   Genes: WP_027134616.1 or WP_051329514.1
2. Oxoglutarate dehydrogenase (lipoamide), EC 1.2.4.2
   2-Oxoglutarate + H+ + Lipoamide ⇌ CO2 + S Succinyldihydrolipoamide  (cytosol)
   Genes: WP_027134501.1
Subsystem: TCA cycle

1. D-alanine transaminase, EC 2.6.1.21
   2-Oxoglutarate + D-Alanine ⇌ D-Glutamate + Pyruvate  (cytosol)
   Genes: WP_027134467.1
Subsystem: Stickland Reaction

1. Aldehyde dehydrogenase  formaldehyde  NAD, EC 1.2.1.46
   Formaldehyde + H2O + NAD+ → Formate + 2 H+ + NADH  (cytosol)
   Genes: WP_027135107.1
Subsystem: Redox Metabolism

1. Aldehyde dehydrogenase (indole-3-acetaldehyde, NAD), EC 1.2.1.3
   H2O + NAD+ + Indole 3 acetaldehyde → 2 H+ + NADH + Indole 3 acetate  (cytosol)
   Genes: WP_027133525.1
2. Tryptophan transaminase, EC 2.6.1.27
   2-Oxoglutarate + L-Tryptophan ⇌ L-Glutamate + Indolepyruvate  (cytosol)
   Genes: WP_027133720.1 or WP_027133790.1 or WP_027135648.1 or WP_027135878.1
Subsystem: Tryptophan metabolism

1. Aspartate 4-decarboxylase, EC 4.1.1.12
   L-Aspartate + H+ → L-Alanine + CO2  (cytosol)
   Genes: WP_027133914.1
2. Serine-pyruvate aminotransferase, EC 2.6.1.51
   Pyruvate + L-Serine ⇌ L-Alanine + Hydroxypyruvate  (cytosol)
   Genes: WP_027135725.1
Subsystem: Alanine, aspartate and glutamate metabolism

1. Betaine-aldehyde dehydrogenase, EC 1.2.1.8
   Betaine aldehyde + H2O + NAD+ → Glycine betaine + 2 H+ + NADH  (cytosol)
   Genes: WP_027135107.1
2. Glycine-cleavage complex, EC 1.4.4.2
   Glycine + H+ + Lipoylprotein → CO2 + S Aminomethyldihydrolipoylprotein  (cytosol)
   Genes: WP_035484575.1
Subsystem: Glycine, serine and threonine metabolism

1. Beta-glucoside kinase
   ATP + H2O + Cellobiose → ADP + D-Glucose 6-phosphate + D-Glucose + H+  (cytosol)
   Genes: WP_051329140.1
2. Alpha glucosidase, EC 3.2.1.20
   H2O + Maltose → 2 D-Glucose  (cytosol)
   Genes: WP_027132596.1
Subsystem: Starch and sucrose metabolism

1. Cellobiose phosphorylase, EC 2.4.1.20
   Phosphate + Cellobiose ⇌ D-Glucose 1-phosphate + D-Glucose  (cytosol)
Subsystem: Cellulose Metabolism

1. Choline dehydrogenase  FAD dependent, EC 1.1.99.1
   Choline + FAD → Betaine aldehyde + FADH2  (cytosol)
   Genes: WP_027135765.1
Subsystem: Other function

1. CHOLINE-SULFATASE-RXN, EC 3.1.6.6
   H2O + Choline sulfate → Choline + H+ + Sulfate  (cytosol)
   Genes: WP_027135839.1
Subsystem: Alternate Carbon and Nitrogen source, Amines and Polyamines Metabolism

1. Cytochrome-c oxidase (2 protons translocated) periplasm, EC 1.9.3.1
   4 H+ [cytosol] + 0.5 O2 [cytosol] + 2 Ferrocytochrome C [cytosol] → H2O [cytosol] + 2 H+ [periplasm] + 2 Ferricytochrome c [cytosol]
   Genes: WP_027133221.1 and WP_027133222.1 and WP_035484794.1 and WP_084506593.1
2. Menaquinone cytochrome oxidoreductase (periplasmic) 3 proton translocated / 2e-
   H+ [cytosol] + Menaquinol 8 [cytosol] + 2 Ferricytochrome c [cytosol] → Menaquinone 8 [cytosol] + 3 H+ [periplasm] + 2 Ferrocytochrome C [cytosol]
   Genes: WP_027133213.1 and WP_051328738.1 and WP_051328814.1
Subsystem: Energy Metabolism

1. DCTP deaminase, EC 3.5.4.13
   CTP + H+ + H2O → Ammonium + UTP  (cytosol)
   Genes: WP_027134735.1
2. Thymidylate synthase (FAD dependent), EC 2.1.1.148
   DUMP + H+ + 5,10-Methylenetetrahydrofolate + NADPH → DTMP + NADP+ + 5,6,7,8-Tetrahydrofolate  (cytosol)
   Genes: WP_027134053.1
Subsystem: Pyrimidine metabolism

1. DHORD3, EC 1.3.3.1
   (S)-Dihydroorotate + Menaquinone 6 ⇌ Orotate + Menaquinol 6  (cytosol)
   Genes: WP_084506971.1
Subsystem: UTP/CTP de novo Synthesis

1. GTP cyclohydrolase II
   GTP + 3 H2O → Formate + 2 H+ + Diphosphate + 2 5 Diamino 6 hydroxy 4 5 phosphoribosylamino pyrimidine  (cytosol)
   Genes: WP_027134312.1 or WP_051328824.1
2. Diaminohydroxyphosphoribosylaminopyrimidine deaminase
   H+ + H2O + 2 5 Diamino 6 hydroxy 4 5 phosphoribosylamino pyrimidine → 5-Amino-6-(5'-phosphoribosylamino)uracil + Ammonium  (cytosol)
Subsystem: Riboflavin metabolism

1. Fatty acid biosynthesis (n-C20:0)
   3 H+ + Malonyl-[acyl-carrier protein] + 2 NADPH + Octadecanoyl-ACP (n-C18:0ACP) → Acyl carrier protein + CO2 + H2O + 2 NADP+ + Eicosanoyl-ACP (n-C20:0)  (cytosol)
Subsystem: Fatty acid synthesis

1. D Fructose 1 phosphate D glyceraldehyde 3 phosphate lyase, EC 4.1.2.13
   D-Fructose 1-phosphate ⇌ Dihydroxyacetone phosphate + D-Glyceraldehyde  (cytosol)
   Genes: WP_027135441.1
2. D sorbitol dehydrogenase  D fructose producing, EC 1.1.1.15
   NAD+ + D-Sorbitol → D-Fructose + H+ + NADH  (cytosol)
   Genes: WP_027132952.1 or WP_027134155.1 or WP_027136224.1
Subsystem: Fructose and mannose metabolism

1. Formate dehydrogenase, EC 1.2.1.2
   Formate + NAD+ → CO2 + NADH  (cytosol)
   Genes: (WP_027135456.1 and WP_084507809.1) or (WP_027136187.1 and WP_084507809.1) or (WP_027134884.1 and WP_027134886.1 and WP_027134887.1 and WP_027134888.1)
Subsystem: Methane metabolism

1. FMNH2 dependent monooxygenase
   Reduced FMN + O2 + Taurine → Aminoacetaldehyde + FMN + H+ + H2O + Sulfite  (cytosol)
   Genes: WP_084507838.1
2. Metanesulfonate reductase  NADPH2, EC 1.8.2.2
   3 H2O + 3 NADP+ + Methanethiol ⇌ 4 H+ + Methanesulfonate + 3 NADPH  (cytosol)
Subsystem: Sulfur metabolism

1. Glycine cleavage complex, EC 2.1.2.10
   5,6,7,8-Tetrahydrofolate + S Aminomethyldihydrolipoylprotein → 5,10-Methylenetetrahydrofolate + Ammonium + Dihydrolipolprotein  (cytosol)
   Genes: WP_027134993.1 or WP_027135915.1 or (WP_027132584.1 and WP_027136163.1)
Subsystem: One carbon pool by folate

1. Glycolate dehydrogenase (NAD), EC 1.1.1.79
   Glyoxylate + H+ + NADH → Glycolate + NAD+  (cytosol)
   Genes: WP_027135068.1 or WP_035485246.1 or WP_051329332.1
2. Glycolate dehydrogenase (NADP), EC 1.1.1.79
   Glyoxylate + H+ + NADPH → Glycolate + NADP+  (cytosol)
   Genes: WP_027135068.1 or WP_051329332.1
Subsystem: Glyoxylate Metabolism

1. Glyoxalase I; Ni-dependent, EC 4.4.1.5
   (R)-S-Lactoylglutathione ⇌ Reduced glutathione + Methylglyoxal  (cytosol)
   Genes: WP_027134418.1
Subsystem: Calvin cycle/Pentose phosphate pathway

1. Glutathione peridoxase, EC 1.11.1.9
   2 Reduced glutathione + Hydrogen peroxide → Oxidized glutathione + 2 H2O  (cytosol)
   Genes: WP_027133316.1 or WP_027133524.1
2. 5-Oxoproline amidohydrolase (ATP-hydrolysing) (ir), EC 3.5.2.9
   ATP + 2 H2O + 5-Oxoproline → ADP + L-Glutamate + H+ + Phosphate  (cytosol)
   Genes: WP_027135015.1
Subsystem: Glutathione metabolism

1. Hydroxymethylglutaryl-CoA lyase, EC 4.1.3.4
   Hydroxymethylglutaryl CoA → Acetoacetate + Acetyl-CoA  (cytosol)
   Genes: WP_084507858.1
2. 2C-methyl-D-erythritol 2,4 cyclodiphosphate dehydratase
   2-C-methyl-D-erythritol 2,4-cyclodiphosphate + NADPH → 1-hydroxy-2-methyl-2-(E)-butenyl 4-diphosphate + H2O + NADP+  (cytosol)
   Genes: WP_027133042.1
Subsystem: Terpenoid backbone biosynthesis

1. Potassium transport out via proton antiport
   Potassium [cytosol] + H+ [extracellular space] → H+ [cytosol] + Potassium [extracellular space]
   Genes: WP_027136257.1 or WP_035486015.1 or WP_035488071.1 or WP_051329476.1 or WP_084507865.1
2. Nitrite transport, extracellular
   Nitrite [cytosol] → Nitrite [extracellular space]
   Genes: WP_027134164.1
Subsystem: Channel-type facilitator

1. 2C-methyl-D-erythritol 2,4 cyclodiphosphate dehydratase
   2-C-methyl-D-erythritol 2,4-cyclodiphosphate + H+ → 1-hydroxy-2-methyl-2-(E)-butenyl 4-diphosphate + H2O  (cytosol)
   Genes: WP_027133042.1
Subsystem: Polyprenyl Metabolism

1. Myo Inositol 1 phosphate synthase, EC 5.5.1.4
   D-Glucose 6-phosphate → 1D-myo-Inositol 1-phosphate  (cytosol)
   Genes: WP_027135623.1 or WP_084507622.1
Subsystem: Inositol phosphate metabolism

1. Methylmalonate-semialdehyde dehydrogenase (propanol), EC 1.2.1.87
   CoA + NAD+ + Propanal ⇌ H+ + NADH + Propanoyl-CoA  (cytosol)
   Genes: WP_027135294.1
Subsystem: 1 2 Propanediol Catabolism

1. Methylmalonate-semialdehyde dehydrogenase (malonic semialdehyde), EC 1.2.1.27
   CoA + Malonate semialdehyde + NAD+ → Acetyl-CoA + CO2 + NADH  (cytosol)
   Genes: WP_027135294.1
Subsystem: Inositol Metabolism

1. Mannitol dehydrogenase (fructose), EC 1.1.1.67
   NAD+ + D-Mannitol → D-Fructose + H+ + NADH  (cytosol)
   Genes: WP_027134605.1
2. Mannitol dehydrogenase, EC 1.1.1.255
   NAD+ + D-Mannitol ⇌ H+ + D-Mannose + NADH  (cytosol)
   Genes: WP_027134605.1
Subsystem: Mannitol Metabolism

1. Nicotinate-mononucleotide adenylyltransferase, EC 6.3.5.1
   ATP + Deamino-NAD+ + L-Glutamine + H2O → AMP + L-Glutamate + H+ + NAD+ + Diphosphate  (cytosol)
   Genes: WP_027135080.1 or WP_051329313.1
2. Purine nucleoside phosphorylase, EC 2.4.2.1
   Phosphate + N Ribosylnicotinamide C11H15N2O5 ⇌ H+ + Nicotinamide + Alpha-D-Ribose 1-phosphate  (cytosol)
   Genes: WP_084506863.1
Subsystem: NAD Metabolism

1. Ammomnium proton dissociation
   H+ + Ammonia ⇌ Ammonium  (cytosol)
   Genes: none (spontaneous)
Subsystem: Other

1. Nucleoside-triphosphatase (ATP), EC 3.6.4.9
   ATP + H2O → ADP + H+ + Phosphate  (cytosol)
   Genes: WP_027132649.1 or WP_027134519.1
2. ATP maintenance requirement, EC 3.6.1.15, 3.6.1.3, 3.6.1.5
   ATP + H2O → ADP + H+ + Phosphate  (cytosol)
   Genes: none (spontaneous)
Subsystem: Biomass and maintenance functions

1. Polyphosphate kinase
   ATP + Diphosphate → ADP + Inorganic triphosphate  (cytosol)
   Genes: WP_027134399.1 or WP_035485093.1
2. Polyphosphate kinase
   ATP + Phosphate → ADP + Diphosphate  (cytosol)
   Genes: WP_027134399.1
Subsystem: Respiration

1. Phosphoribosylformylglycinamidine synthase, EC 6.3.5.3
   ATP + N2-Formyl-N1-(5-phospho-D-ribosyl)glycinamide + L-Glutamine + H2O → ADP + 2-(Formamido)-N1-(5-phospho-D-ribosyl)acetamidine + L-Glutamate + 2 H+ + Phosphate  (cytosol)
   Genes: WP_027135588.1 and WP_027135589.1 and WP_084507285.1
2. Uricase, EC 1.7.3.3
   2 H2O + O2 + Urate → Allantoin + CO2 + Hydrogen peroxide  (cytosol)
   Genes: WP_027135746.1 or WP_027135747.1
Subsystem: Nucleotides and nucleic acids

1. Pyridoxine oxidase, EC 1.4.3.5
   O2 + Pyridoxine → Hydrogen peroxide + Pyridoxal  (cytosol)
   Genes: WP_027135390.1
Subsystem: Vitamin B6 metabolism

1. Pyridoxal oxidase, EC 1.4.3.5
   2 Hydrogen peroxide + Pyridoxamine → 2 H2O + Ammonium + 0.5 O2 + Pyridoxal  (cytosol)
   Genes: WP_027135390.1
Subsystem: Pyridoxine Metabolism

1. Raffinose galactohydrolase, EC 3.2.1.22
   H2O + Raffinose → D-Galactose + Sucrose  (cytosol)
Subsystem: Galactose metabolism

1. Raffinose hydrolase, EC 3.2.1.26
   H2O + Raffinose → D-Fructose + Melibiose  (periplasm)
Subsystem: Alternate Carbon source

1. RBK Dr, EC 2.7.1.16, 2.7.1.47
   ATP + D-Ribulose → ADP + H+ + D-Ribulose 5-phosphate  (cytosol)
   Genes: WP_027134156.1
Subsystem: Pentose and glucuronate interconversions

1. D-sorbitol transport via PEP:Pyr PTS
   Phosphoenolpyruvate [cytosol] + D-Sorbitol [extracellular space] → Pyruvate [cytosol] + D-Sorbitol 6-phosphate [cytosol]
Subsystem: PEP-dependent transporter

1. D sorbitol transport in via proton symport
   H+ [extracellular space] + D-Sorbitol [extracellular space] → H+ [cytosol] + D-Sorbitol [cytosol]
Subsystem: Secondary transporters

1. Succinyl-coA reductase (NADPH), EC 1.2.1.76
   H+ + NADPH + Succinyl-CoA ⇌ CoA + NADP+ + Succinic semialdehyde  (cytosol)
   Genes: WP_027133068.1
Subsystem: Oxidoreduction of electron transfer metabolites

1. Succinate transport via ABC system
   ATP [cytosol] + H2O [cytosol] + Succinate [extracellular space] → ADP [cytosol] + H+ [cytosol] + Phosphate [cytosol] + Succinate [cytosol]
   Genes: WP_027132771.1
Subsystem: SUCC transport

1. Hydrogen peroxide reductase (thioredoxin), EC 1.11.1.16
   Hydrogen peroxide + Reduced thioredoxin → 2 H2O + Oxidized thioredoxin  (cytosol)
   Genes: (WP_027134615.1 and WP_027135162.1) or (WP_027135162.1 and WP_027136033.1)
Subsystem: Cofactor and Prosthetic Group Metabolism

1. Thiaminase, EC 3.5.99.2
   H2O + Thiamin → 4-Amino-5-hydroxymethyl-2-methylpyrimidine + 4-Methyl-5-(2-hydroxyethyl)-thiazole + H+  (cytosol)
   Genes: WP_051329687.1
Subsystem: Thiamine metabolism

1. Urease, EC 3.5.1.5
   2 H+ + H2O + Urea → CO2 + 2 Ammonium  (cytosol)
   Genes: (WP_027134838.1 and WP_027134839.1 and WP_027134840.1) or (WP_027134838.1 and WP_027134839.1 and WP_027134840.1 and WP_027134841.1 and WP_035487368.1 and WP_084507036.1 and WP_084507037.1)
Subsystem: UREA CYCLE

1. Urea transport via ABC system (periplasm)
   ATP [cytosol] + H2O [cytosol] + Urea [periplasm] → ADP [cytosol] + H+ [cytosol] + Phosphate [cytosol] + Urea [cytosol]
   Genes: WP_027133644.1 and WP_027134833.1 and WP_035485447.1 and WP_051329129.1 and WP_084507034.1
Subsystem: Transport, ABC system

1. Xylanase (endo-acting) (extracellular)
   H2O + Xylan (12 backbone units, 3 glcur side chain) → Xylan (4 backbone units, 1 glcur side chain) + Xylan (8 backbone units, 2 glcur side chain)  (extracellular space)
   Genes: WP_084507657.1
2. Xylanase (endo-acting) (extracellular)
   H2O + Xylan (8 backbone units, 2 glcur side chain) → 2 Xylan (4 backbone units, 1 glcur side chain)  (extracellular space)
   Genes: WP_084507657.1
Subsystem: Xylan Metabolism